CDP-diacylglycerol biosynthesis in Paraburkholderia acidiphila

Class: Phospholipid metabolism. Proteins placed by automatic annotation (unreviewed entries).

Sub-pathway: CDP-diacylglycerol from sn-glycerol 3-phosphate
Step 3 of 3: phosphatidate cytidylyltransferase (EC 2.7.7.41). Genes: FAZ97_06325 (A0A7Z2J7U8)
  a 1,2-diacyl-sn-glycero-3-phosphate + CTP + H(+) = a CDP-1,2-diacyl-sn-glycerol + diphosphate [RHEA:16229]
